Xylan degradation in Bacillus velezensis FZB42

Class: Glycan degradation. Proteins placed by automatic annotation (unreviewed entries).

Other members. Genes: RBAM_033790 (A7Z9N2)
